Pathway: Porphyrin metabolism - Devosia rhizosphaerae
KEGG pathway dri00860
Organism: Devosia rhizosphaerae (Prokaryotes > Bacteria > Alphaproteobacteria > Devosia)
Genes are placed on KEGG's reference pathway by orthology. The organism may not use every step.
Only part of this genome's gene assignments is listed here.
Class: Metabolism > Metabolism of cofactors and vitamins

Heme biosynthesis, plants and bacteria, glutamate => heme (module M00121, partly present)
Step 1: L-Glutamate => L-Glutamyl-tRNA(Glu). tRNA(Glu) + L-Glutamate + ATP <=> L-Glutamyl-tRNA(Glu) + Diphosphate + AMP (R05578, EC 6.1.1.17). Catalysed by glutamyl-tRNA synthetase: gltX (QOV41_10850), gltX (QOV41_15035).
Step 2: L-Glutamyl-tRNA(Glu) => (S)-4-Amino-5-oxopentanoate. Reaction R04109.
Step 3: (S)-4-Amino-5-oxopentanoate => 5-Aminolevulinate. Reaction R02272.
Step 4: 5-Aminolevulinate => Porphobilinogen. 2 5-Aminolevulinate <=> Porphobilinogen + 2 H2O (R00036, EC 4.2.1.24). Catalysed by porphobilinogen synthase: hemB (QOV41_13885).
Step 5: Porphobilinogen => Hydroxymethylbilane. 4 Porphobilinogen + H2O <=> Hydroxymethylbilane + 4 Ammonia (R00084, EC 2.5.1.61). Catalysed by hydroxymethylbilane synthase: hemC (QOV41_01730).
Step 6: Hydroxymethylbilane => Uroporphyrinogen III. Reaction R03165.
Step 7: Uroporphyrinogen III => Coproporphyrinogen III. Uroporphyrinogen III <=> Coproporphyrinogen III + 4 CO2 (R03197, EC 4.1.1.37). Catalysed by uroporphyrinogen decarboxylase: hemE (QOV41_01085).
Step 8: Coproporphyrinogen III => Protoporphyrinogen IX. Coproporphyrinogen III + Oxygen <=> Protoporphyrinogen IX + 2 CO2 + 2 H2O (R03220, EC 1.3.3.3). Catalysed by coproporphyrinogen III oxidase: hemF (QOV41_05670). Alternatively: Coproporphyrinogen III + 2 S-Adenosyl-L-methionine <=> Protoporphyrinogen IX + 2 CO2 + 2 L-Methionine + 2 5'-Deoxyadenosine (R06895, EC 1.3.98.3). Catalysed by oxygen-independent coproporphyrinogen III oxidase: hemN (QOV41_09525).
Step 9: Protoporphyrinogen IX => Protoporphyrin. Reaction R03222 or R09489 or R12605.
Step 10: Protoporphyrin => Heme. Protoporphyrin + Fe2+ <=> Heme + 2 H+ (R00310, EC 4.98.1.1). Catalysed by protoporphyrin/coproporphyrin ferrochelatase: hemH (QOV41_05860).

Cobalamin biosynthesis, cobyrinate a,c-diamide => cobalamin (module M00122, partly present)
Step 1: Cob(II)yrinate a,c diamide => Adenosyl cobyrinate a,c diamide. 2 ATP + 2 Cob(II)yrinate a,c diamide + [Reduced NADPH---hemoprotein reductase] <=> 2 Triphosphate + 2 Adenosyl cobyrinate a,c diamide + [Oxidized NADPH---hemoprotein reductase] (R12184, EC 2.5.1.17). Catalysed by cob(I)alamin adenosyltransferase: cobO (QOV41_16705).
Step 2: Adenosyl cobyrinate a,c diamide => Adenosyl cobyrinate hexaamide. Reaction R05225.
Step 3: Adenosyl cobyrinate hexaamide => Adenosyl cobinamide. ATP + Adenosyl cobyrinate hexaamide + (R)-1-Aminopropan-2-ol <=> ADP + Orthophosphate + Adenosyl cobinamide (R07302, EC 6.3.1.10). Catalysed by adenosylcobinamide-phosphate synthase: cbiB (QOV41_16665).
Step 4: Adenosyl cobinamide => Adenosyl cobinamide phosphate. Adenosyl cobinamide + ATP <=> Adenosyl cobinamide phosphate + ADP (R05221, EC 2.7.1.156). Catalysed by adenosylcobinamide kinase / adenosylcobinamide-phosphate guanylyltransferase: cobU (QOV41_16655). Alternatively: Adenosyl cobinamide + GTP <=> Adenosyl cobinamide phosphate + GDP (R06558, EC 2.7.1.156). Catalysed by adenosylcobinamide kinase / adenosylcobinamide-phosphate guanylyltransferase: cobU.
* Alternative to steps 3-4: Adenosyl cobyrinate hexaamide => Adenosyl cobinamide phosphate. Adenosyl cobyrinate hexaamide + D-1-Aminopropan-2-ol O-phosphate + ATP <=> Adenosyl cobinamide phosphate + ADP + Orthophosphate (R06529, EC 6.3.1.10). Catalysed by adenosylcobinamide-phosphate synthase: cbiB.
Step 5: Adenosyl cobinamide phosphate => Adenosine-GDP-cobinamide. Adenosyl cobinamide phosphate + GTP <=> Adenosine-GDP-cobinamide + Diphosphate (R05222, EC 2.7.7.62). Catalysed by adenosylcobinamide kinase / adenosylcobinamide-phosphate guanylyltransferase: cobU.
Step 6: New starting compound: Dimethylbenzimidazole => N1-(5-Phospho-alpha-D-ribosyl)-5,6-dimethylbenzimidazole. Nicotinate D-ribonucleotide + Dimethylbenzimidazole <=> Nicotinate + N1-(5-Phospho-alpha-D-ribosyl)-5,6-dimethylbenzimidazole + H+ (R04148, EC 2.4.2.21). Catalysed by nicotinate-nucleotide--dimethylbenzimidazole phosphoribosyltransferase: cobT (QOV41_15115).
Step 7: N1-(5-Phospho-alpha-D-ribosyl)-5,6-dimethylbenzimidazole => alpha-Ribazole. Reaction R04594.
Step 8: Adenosine-GDP-cobinamide + alpha-Ribazole => Cobamide coenzyme. Reaction R05223.

Siroheme biosynthesis, glutamyl-tRNA => siroheme (module M00846, partly present)
Step 1: L-Glutamyl-tRNA(Glu) => (S)-4-Amino-5-oxopentanoate. Reaction R04109.
Step 2: (S)-4-Amino-5-oxopentanoate => 5-Aminolevulinate. Reaction R02272.
Step 3: 5-Aminolevulinate => Porphobilinogen. Reaction R00036 (hemB), as in step 4 of module M00121.
Step 4: Porphobilinogen => Hydroxymethylbilane. Reaction R00084 (hemC), as in step 5 of module M00121.
Step 5: Hydroxymethylbilane => Uroporphyrinogen III. Reaction R03165.
Step 6: Uroporphyrinogen III => Precorrin 2. 2 S-Adenosyl-L-methionine + Uroporphyrinogen III <=> 2 S-Adenosyl-L-homocysteine + Precorrin 2 (R03194, EC 2.1.1.107). Catalysed by uroporphyrin-III C-methyltransferase / precorrin-2 dehydrogenase / sirohydrochlorin ferrochelatase: cysG (QOV41_07750), cysG (QOV41_18285); uroporphyrin-III C-methyltransferase: cobA (QOV41_16680).
Step 7: Precorrin 2 => Sirohydrochlorin. Precorrin 2 + NAD+ <=> Sirohydrochlorin + NADH + H+ (R03947, EC 1.3.1.76). Catalysed by uroporphyrin-III C-methyltransferase / precorrin-2 dehydrogenase / sirohydrochlorin ferrochelatase: cysG.
Step 8: Sirohydrochlorin => Siroheme. Siroheme + 2 H+ <=> Fe2+ + Sirohydrochlorin (R02864, EC 4.99.1.4). Catalysed by uroporphyrin-III C-methyltransferase / precorrin-2 dehydrogenase / sirohydrochlorin ferrochelatase: cysG.

Further reactions
* Cobalt-precorrin 4 => Cobalt-precorrin 5A. Cobalt-precorrin 4 + S-Adenosyl-L-methionine <=> Cobalt-precorrin 5A + S-Adenosyl-L-homocysteine (R05810, EC 2.1.1.271). Catalysed by precorrin-4/cobalt-precorrin-4 C11-methyltransferase: cobM (QOV41_15685).
* Cobalt-dihydro-precorrin 6 => Cobalt-precorrin 7. Cobalt-dihydro-precorrin 6 + S-Adenosyl-L-methionine <=> Cobalt-precorrin 7 + S-Adenosyl-L-homocysteine + CO2 (R07774, EC 2.1.1.196). Catalysed by precorrin-6B C5,15-methyltransferase / cobalt-precorrin-6B C5,C15-methyltransferase: cbiE (QOV41_15680).
* Cobalt-precorrin 7 => Cobalt-precorrin 8. Cobalt-precorrin 7 + S-Adenosyl-L-methionine <=> Cobalt-precorrin 8 + S-Adenosyl-L-homocysteine (R07775, EC 2.1.1.289). Catalysed by precorrin-6B C5,15-methyltransferase / cobalt-precorrin-6B C5,C15-methyltransferase: cbiE.
* Precorrin 4 => Precorrin 5. S-Adenosyl-L-methionine + Precorrin 4 <=> S-Adenosyl-L-homocysteine + Precorrin 5 (R05181, EC 2.1.1.133). Catalysed by precorrin-4/cobalt-precorrin-4 C11-methyltransferase: cobM.
* Precorrin 5 => Precorrin 6X. Precorrin 6X + Acetate + S-Adenosyl-L-homocysteine <=> Precorrin 5 + S-Adenosyl-L-methionine + H2O (R05219, EC 2.1.1.152). Catalysed by precorrin-6A synthase: cobF (QOV41_15655).
* Precorrin 6Y => Precorrin 8X. 2 S-Adenosyl-L-methionine + Precorrin 6Y <=> 2 S-Adenosyl-L-homocysteine + Precorrin 8X + CO2 (R05149, EC 2.1.1.132). Catalysed by precorrin-6B C5,15-methyltransferase / cobalt-precorrin-6B C5,C15-methyltransferase: cbiE.
* Hydrogenobyrinate a,c diamide => Cob(II)yrinate a,c diamide. Hydrogenobyrinate a,c diamide + Cobalt ion + ATP + H2O <=> Cob(II)yrinate a,c diamide + Orthophosphate + ADP + H+ (R05227, EC 6.6.1.2). Catalysed by cobaltochelatase CobN: cobN (QOV41_16710); cobaltochelatase CobS: cobS (QOV41_02465); cobaltochelatase CobT: cobT (QOV41_02470).
* Coproporphyrin III => Fe-coproporphyrin III. Fe-coproporphyrin III + 2 H+ <=> Coproporphyrin III + Fe2+ (R11329, EC 4.99.1.9). Catalysed by protoporphyrin/coproporphyrin ferrochelatase: hemH.
* Glycine => 5-Aminolevulinate. Succinyl-CoA + Glycine <=> 5-Aminolevulinate + CoA + CO2 (R00830, EC 2.3.1.37). Catalysed by 5-aminolevulinate synthase: hemA (QOV41_17275).
* Cob(I)yrinate a,c diamide => Adenosyl cobyrinate a,c diamide. Cob(I)yrinate a,c diamide + ATP <=> Adenosyl cobyrinate a,c diamide + Triphosphate (R05220, EC 2.5.1.17). Catalysed by cob(I)alamin adenosyltransferase: cobO.
* Uroporphyrinogen I => Coproporphyrinogen I. Uroporphyrinogen I <=> Coproporphyrinogen I + 4 CO2 (R04972, EC 4.1.1.37). Catalysed by uroporphyrinogen decarboxylase: hemE.
* Fe2+ => Fe3+. Oxygen + 4 Fe2+ + 4 H+ <=> 4 Fe3+ + 2 H2O (R00078, EC 1.16.3.1). Catalysed by bacterioferritin: bfr (QOV41_02700).
* Cob(I)alamin => Cobamide coenzyme. ATP + Cob(I)alamin <=> Triphosphate + Cobamide coenzyme (R01492, EC 2.5.1.17). Catalysed by cob(I)alamin adenosyltransferase: cobO.
* Cobinamide => Adenosyl cobinamide. ATP + Cobinamide <=> Triphosphate + Adenosyl cobinamide (R07268, EC 2.5.1.17). Catalysed by cob(I)alamin adenosyltransferase: cobO.
